MapMan bin: Phytohormone action > gibberellin > biosynthesis > ent-copalyl diphosphate synthase
Species: Malus domestica
Database: MapMan bin assignment (PLAZA 5.0)
Identifier: 11.6.1.1
Parent bin: Phytohormone action > gibberellin > biosynthesis

Genes assigned to this bin (3):
- MD03G1263600
- MD11G1284300
- MD11G1208700
